Isopentenyl diphosphate biosynthesis via DXP pathway in Corynebacterium argentoratense DSM 44202

Class: Isoprenoid biosynthesis. Proteins placed by automatic annotation (unreviewed entries).

Sub-pathway: isopentenyl diphosphate from 1-deoxy-D-xylulose 5-phosphate
Step 1 of 6: 1-deoxy-D-xylulose-5-phosphate reductoisomerase (EC 1.1.1.267). Genes: dxr (CARG_05990, U3GXP8)
  2-C-methyl-D-erythritol 4-phosphate + NADP(+) = 1-deoxy-D-xylulose 5-phosphate + NADPH + H(+) [RHEA:13717]
Step 2 of 6: 2-C-methyl-D-erythritol 4-phosphate cytidylyltransferase (EC 2.7.7.60). Genes: ispD (CARG_08620, U3GYJ4)
  2-C-methyl-D-erythritol 4-phosphate + CTP + H(+) = 4-CDP-2-C-methyl-D-erythritol + diphosphate [RHEA:13429]
Step 3 of 6: 4-(cytidine 5'-diphospho)-2-C-methyl-D-erythritol kinase (EC 2.7.1.148). Genes: ispE (CARG_02925, U3GYQ8)
  4-CDP-2-C-methyl-D-erythritol + ATP = 4-CDP-2-C-methyl-D-erythritol 2-phosphate + ADP + H(+) [RHEA:18437]
Step 4 of 6: 2-C-methyl-D-erythritol 2,4-cyclodiphosphate synthase (EC 4.6.1.12). Genes: ispF (CARG_08615, U3GZX2)
  4-CDP-2-C-methyl-D-erythritol 2-phosphate = 2-C-methyl-D-erythritol 2,4-cyclic diphosphate + CMP [RHEA:23864]
Step 5 of 6: (E)-4-hydroxy-3-methylbut-2-enyl-diphosphate synthase (flavodoxin) (EC 1.17.7.3). Genes: ispG (CARG_05980, U3GYI6)
  (2E)-4-hydroxy-3-methylbut-2-enyl diphosphate + oxidized [flavodoxin] + H2O + 2 H(+) = 2-C-methyl-D-erythritol 2,4-cyclic diphosphate + reduced [flavodoxin] [RHEA:43604]
Step 6 of 6: 4-hydroxy-3-methylbut-2-enyl diphosphate reductase (EC 1.17.7.4). Genes: ispH (CARG_03515, U3GYY4)
  isopentenyl diphosphate + 2 oxidized [2Fe-2S]-[ferredoxin] + H2O = (2E)-4-hydroxy-3-methylbut-2-enyl diphosphate + 2 reduced [2Fe-2S]-[ferredoxin] + 2 H(+) [RHEA:24488]
  dimethylallyl diphosphate + 2 oxidized [2Fe-2S]-[ferredoxin] + H2O = (2E)-4-hydroxy-3-methylbut-2-enyl diphosphate + 2 reduced [2Fe-2S]-[ferredoxin] + 2 H(+) [RHEA:24825]
